LPS lipid A biosynthesis in Clostridium bovifaecis

Class: Bacterial outer membrane biogenesis. Proteins placed by automatic annotation (unreviewed entries).

Member: glucosamine-1-phosphate N-acetyltransferase (EC 2.3.1.157); UDP-N-acetylglucosamine diphosphorylase (EC 2.7.7.23). Genes: glmU (GOM49_17075, A0A6I6F5S8)
  alpha-D-glucosamine 1-phosphate + acetyl-CoA = N-acetyl-alpha-D-glucosamine 1-phosphate + CoA + H(+) [RHEA:13725]
  N-acetyl-alpha-D-glucosamine 1-phosphate + UTP + H(+) = UDP-N-acetyl-alpha-D-glucosamine + diphosphate [RHEA:13509]
